(S)-allantoin degradation in Streptomyces spectabilis

Class: Nitrogen metabolism. Proteins placed by automatic annotation (unreviewed entries).

Sub-pathway: (S)-ureidoglycolate from allantoate (aminidohydrolase route)
Step 1 of 1: allantoicase (EC 3.5.3.4). Genes: alc (FHS40_008413, A0A7W8F001)
  allantoate + H2O = (S)-ureidoglycolate + urea [RHEA:11016]
